Organism: Synechocystis sp. PCC 6803

Inferred computationally, by protein orthology, from the curated rice pathway; names of forms and residue numbers follow that pathway's proteins.

Steps, following the curated links (steps without a link are placed after those that make their inputs):

Step 1: glutamate 5-kinase
L-Glu + ATP -> L-glutamate-5-phosphate + ADP
Takes place in: cytosol
Enzyme or catalyst: proA1, glutamate 5-kinase activity (EC 2.7.2.11)
Where:
  L-Glu = L-glutamate(1-)
  L-glutamate-5-phosphate = L-gamma-glutamyl phosphate
Follows, from another pathway: Glutaminase
Followed by: step 2

Step 2: glutamate-5-semialdehyde dehydrogenase
L-glutamate-5-phosphate + NADPH + H+ -> L-Glu5S + Pi + NADP+
Takes place in: cytosol
Enzyme or catalyst: proA1, glutamate-5-semialdehyde dehydrogenase (NADP+) activity (EC 1.2.1.41)
Where:
  L-Glu5S = L-glutamic 5-semialdehyde zwitterion

Step 3: pyrroline-5-carboxylate reductase
1PYR-5COOH + NAD(P)H + H+ -> L-Pro + NAD(P)+
Takes place in: cytosol
Enzyme or catalyst: proC, pyrroline-5-carboxylate reductase activity (EC 1.5.1.2)
Where:
  1PYR-5COOH = (S)-1-pyrroline-5-carboxylate
  NAD(P)H = any of NADH, NADPH
  L-Pro = L-proline zwitterion
  NAD(P)+ = any of NAD+, NADP+

Members (2): proA1, proC

Pathway: Proline biosynthesis I
Plant Reactome R-SPC-1119631; GO: L-proline biosynthetic process (GO:0055129)

Parent pathway: Amino acid biosynthesis